Organism: Rattus norvegicus (translated from human by orthology)

Regulation collected from pathway and interaction resources:
Binding partners, no direction known: A0A8I6AM85 [HINT, SPIKE; PMID 17353931, 33961781, 17145710]; Atp1b3 [HINT, SPIKE; PMID 17353931, 33961781]; D3ZK34 [HINT, SPIKE; PMID 17353931, 33961781]; D3ZX87 [HINT, SPIKE; PMID 17353931, 33961781]; Ftsj3 [HPRD, SPIKE; PMID 16189514]; Fus [HINT, IntAct, SPIKE; PMID 17353931, 32814053, 17145710]; Kank2 [HuRI, IntAct; PMID 25416956, 32296183]; Med21 [HuRI, IntAct; PMID 25416956, 32296183]; Rock1 [HINT, IntAct; PMID 33961781, 25416956]; Rpl23a [HINT, SPIKE; PMID 17353931, 33961781, 17145710]; Rpl23al1 [HINT, SPIKE; PMID 17353931, 33961781, 17145710]; Rpl28 [HINT, SPIKE; PMID 17353931, 33961781, 17145710]; Rpl31l1 [HINT, SPIKE; PMID 17353931, 33961781]; Rpl31l15 [HINT, SPIKE; PMID 17353931, 33961781]; Rpl31l2 [HINT, SPIKE; PMID 17353931, 33961781]; Rpl35 [HINT, SPIKE; PMID 17353931, 33961781, 17145710]; Rpl36l3 [HINT, SPIKE; PMID 17353931, 33961781]; Rps14 [HINT, SPIKE; PMID 17353931, 33961781, 17145710]; Ushbp1 [HuRI, IntAct; PMID 25416956, 32296183]; Usp7 [HINT, SPIKE; PMID 17353931, 33961781, 17145710]

Target: A0A8I6AAL9
Identifier: A0A8I6AAL9